MapMan bin: Vesicle trafficking > ER export trafficking > vesicle tethering > TRAPP-I tethering complex
Species: Fragaria vesca
Database: MapMan bin assignment (PLAZA 5.0)
Identifier: 22.1.3.1
Parent bin: Vesicle trafficking > ER export trafficking > vesicle tethering
Child terms with annotated genes: Vesicle trafficking > ER export trafficking > vesicle tethering > TRAPP-I tethering complex > component TRAPPC1/BET5 (1); Vesicle trafficking > ER export trafficking > vesicle tethering > TRAPP-I tethering complex > component TRAPPC2/TRS20 (1); Vesicle trafficking > ER export trafficking > vesicle tethering > TRAPP-I tethering complex > component TRAPPC3/BET3 (1); Vesicle trafficking > ER export trafficking > vesicle tethering > TRAPP-I tethering complex > component TRAPPC4/TRS23 (1); Vesicle trafficking > ER export trafficking > vesicle tethering > TRAPP-I tethering complex > component TRAPPC5/TRS31 (1); Vesicle trafficking > ER export trafficking > vesicle tethering > TRAPP-I tethering complex > component TRAPPC6/TRS33 (1)

Vesicle trafficking > ER export trafficking > vesicle tethering > TRAPP-I tethering complex > component TRAPPC1/BET5 (1):
FvH4_7g30501

Vesicle trafficking > ER export trafficking > vesicle tethering > TRAPP-I tethering complex > component TRAPPC2/TRS20 (1):
FvH4_7g07440

Vesicle trafficking > ER export trafficking > vesicle tethering > TRAPP-I tethering complex > component TRAPPC3/BET3 (1):
- FvH4_3g21920

Vesicle trafficking > ER export trafficking > vesicle tethering > TRAPP-I tethering complex > component TRAPPC4/TRS23 (1):
FvH4_6g08030

Vesicle trafficking > ER export trafficking > vesicle tethering > TRAPP-I tethering complex > component TRAPPC5/TRS31 (1):
- FvH4_1g01170

Vesicle trafficking > ER export trafficking > vesicle tethering > TRAPP-I tethering complex > component TRAPPC6/TRS33 (1):
- FvH4_6g04260
